A KEGG organism pathway
Organism: Limosilactobacillus vaginalis (Prokaryotes > Bacteria > Bacilli > Limosilactobacillus)
Projected from a reference pathway through KEGG orthologs, so not all of it need apply to this organism.

Reactions:
* 4-Hydroxyphenylacetaldehyde => 4-Hydroxyphenylethanol. 4-Hydroxyphenylethanol + NAD+ <=> 4-Hydroxyphenylacetaldehyde + NADH + H+ (R04304, EC 1.1.1.90). Catalysed by aryl-alcohol dehydrogenase: LV515_00080, LV515_04845.
* 3,4-Dihydroxyphenylethyleneglycol <=> 3,4-Dihydroxymandelaldehyde. 3,4-Dihydroxyphenylethyleneglycol + NAD+ <=> 3,4-Dihydroxymandelaldehyde + NADH + H+ (R04880, EC 1.1.1.1). Catalysed by acetaldehyde dehydrogenase / alcohol dehydrogenase: adhE (LV515_01640); alcohol dehydrogenase, propanol-preferring: adhP (LV515_05155), adhP (LV515_07670), LV515_07900.

Name of this pathway: Tyrosine metabolism - Limosilactobacillus vaginalis
KEGG pathway lva00350
Class: Metabolism > Amino acid metabolism
